MapMan bin: Protein homeostasis > protein quality control > ER Quality Control (ERQC) machinery > BiP chaperone system > co-chaperone (ERdj3a)
Species: Vanilla planifolia
Database: MapMan bin assignment (PLAZA 5.0)
Identifier: 19.1.1.2.2
Parent bin: Protein homeostasis > protein quality control > ER Quality Control (ERQC) machinery > BiP chaperone system

Genes assigned to this bin (1):
- HPP92_025101
